Organism: Lupinus angustifolius

Inferred computationally, by protein orthology, from the curated rice pathway; names of forms and residue numbers follow that pathway's proteins.

Steps:

1. betaine-aldehyde dehydrogenase
Inputs: BETALD + NAD+ + H2O
Outputs: BET + NADH
Takes place in: chloroplast
Catalysed by: Homologues of BADH2, betaine-aldehyde dehydrogenase (NAD+) activity (EC 1.2.1.8)
Where:
  BETALD = betaine aldehyde
  BET = glycine betaine
  Homologues of BADH2 = any of TanjilG_27599, LOC109362269, LOC109362763

Participating genes (3): LOC109362269, LOC109362763, TanjilG_27599

Name of the pathway: Glycine betaine biosynthesis III
Plant Reactome R-LAN-1119579

Parent pathway: Amino acid biosynthesis